Organism: Selaginella moellendorffii
Source: PlantRegMap
Method: promoter scan with the factor's binding motif, no further support

Genes with the motif in their promoter (201):
415967, 95398, 98603, 419125, 419964, 92835, 410965, 442655, 16806, 98011, 415693, 179218, 112999, 413967, 109995, 429678, 402904, 441500, 164315, 431034, 231244, 17767, 420099, 428809, 424881,
85675, 8469, 415434, 19179, 69141, 438381, 420039, 91653, 404569, 19267, 417460, 412048, 413742, 425783, 153129, 441295, 74017, 462, 122863, 231548, 429424, 416649, 414572, 440464, 123847,
228083, 446142, 426992, 430647, 418134, 432221, 99541, 131418, 405087, 81191, 69246, 56048, 419576, 167957, 151233, 415743, 104991, 101488, 114008, 423699, 414166, 440532, 115588, 99428, 426245,
34203, 79895, 414092, 34337, 428733, 417571, 123397, 18084, 426778, 413779, 413186, 419334, 103279, 404323, 428911, 86204, 432358, 175493, 420065, 411088, 77019, 102683, 412105, 420459, 416440,
63866, 415252, 38168, 410197, 444537, 407571, 407417, 34430, 49023, 230611, 137553, 402460, 110675, 402578, 95938, 406107, 404571, 444777, 98385, 419159, 88228, 115388, 413950, 98734, 413586,
421994, 131638, 127776, 425614, 402576, 405006, 168495, 410422, 431809, 175973, 149722, 410601, 421492, 170849, 88449, 415441, 85121, 74938, 411132, 446039, 402690, 422988, 444067, 416679, 88712,
438151, 402804, 431041, 75609, 402996, 407976, 411084, 444921, 422155, 411514, 58060, 48381, 134546, 404426, 422623, 427618, 143426, 108728, 65717, 420329, 411932, 417265, 230271, 437973, 416309,
126782, 115483, 442069, 417849, 79950, 164132, 75059, 426482, 125786, 50691, 137168, 402946, 99427, 438938, 171427, 418075, 90981, 424638, 59598, 88255, 431631, 413986, 431283, 409968, 425182,
402575

Regulon: 109587 targets
